EMBL GEMs Streptococcus himalayensis HTS2: Nucleotide Salvage Pathway
Organism: Streptococcus himalayensis HTS2
84 reactions and 36 genes.
The model file names no subsystems; reactions are grouped by the subsystem or pathway that their identifiers have in BiGG, VMH, KEGG or MetaCyc, so a group may be only a fragment of its pathway.

1. 2',3'-cyclic-nucleotide phosphodiesterase (UMP) (periplasm), EC 3.1.4.16
   2',3'-Cyclic UMP + H2O -> 3'-UMP + H+  (periplasm)
   Genes: WP_083201742.1

2. 3'-nucleotidase (UMP) (periplasm), EC 3.1.3.6
   3'-UMP + H2O -> Phosphate + Uridine  (periplasm)
   Genes: WP_083201742.1

3. 2',3'-cyclic-nucleotide phosphodiesterase (CMP) (periplasm), EC 3.1.4.16
   2',3'-Cyclic CMP + H2O -> 3'-cmp + H+  (periplasm)
   Genes: WP_083201742.1

4. 3'-nucleotidase (CMP) (periplasm), EC 3.1.3.6
   3'-cmp + H2O -> Cytidine + Phosphate  (periplasm)
   Genes: WP_083201742.1

5. 2',3'-cyclic-nucleotide phosphodiesterase (AMP) (periplasm), EC 3.1.4.16
   2',3'-Cyclic AMP + H2O -> 3'-AMP + H+  (periplasm)
   Genes: WP_083201742.1

6. 3'-nucleotidase (AMP) (periplasm), EC 3.1.3.6
   3'-AMP + H2O -> Adenosine + Phosphate  (periplasm)
   Genes: WP_083201742.1

7. 2',3'-cyclic-nucleotide phosphodiesterase (GMP) (periplasm), EC 3.1.4.16
   2',3'-Cyclic GMP + H2O -> 3'-GMP + H+  (periplasm)
   Genes: WP_083201742.1

8. 3'-nucleotidase (GMP) (periplasm), EC 3.1.3.6
   3'-GMP + H2O -> Guanosine + Phosphate  (periplasm)
   Genes: WP_083201742.1

9. Adenylate kinase, EC 2.7.4.3
   AMP + ATP <-> 2 ADP  (cytosol)
   Genes: WP_068989795.1

10. Cytosine deaminase, EC 3.5.4.1
   Cytosine + H+ + H2O -> Ammonium + Uracil  (cytosol)
   Genes: WP_068989423.1

11. Deoxyuridine phosphorylase, EC 2.4.2.4
   Deoxyuridine + Phosphate <-> 2-Deoxy-D-ribose 1-phosphate + Uracil  (cytosol)
   Genes: WP_068992455.1 or WP_068992458.1 or WP_068994267.1

12. Purine-nucleoside phosphorylase (Deoxyadenosine), EC 2.4.2.1
   Deoxyadenosine + Phosphate <-> 2-Deoxy-D-ribose 1-phosphate + Adenine  (cytosol)
   Genes: WP_068992455.1 or WP_068992458.1

13. Purine-nucleoside phosphorylase (Deoxyguanosine), EC 2.4.2.4
   Deoxyguanosine + Phosphate <-> 2-Deoxy-D-ribose 1-phosphate + Guanine  (cytosol)
   Genes: WP_068992455.1 or WP_068992458.1

14. Purine-nucleoside phosphorylase (Deoxyinosine), EC 2.4.2.4
   Deoxyinosine + Phosphate <-> 2-Deoxy-D-ribose 1-phosphate + Hypoxanthine  (cytosol)
   Genes: WP_068992455.1 or WP_068992458.1

15. Thymidine phosphorylase, EC 2.4.2.4
   Phosphate + Thymidine <-> 2-Deoxy-D-ribose 1-phosphate + Thymine  (cytosol)
   Genes: WP_068994267.1

16. Hypoxanthine phosphoribosyltransferase (Hypoxanthine), EC 2.4.2.8
   Hypoxanthine + 5-Phospho-alpha-D-ribose 1-diphosphate -> IMP + Diphosphate  (cytosol)
   Genes: WP_068990050.1

17. 5'-nucleotidase (IMP), EC 3.1.3.5
   H2O + IMP -> Inosine + Phosphate  (cytosol)
   Genes: WP_068991879.1

18. Purine-nucleoside phosphorylase (Inosine), EC 2.4.2.15
   Inosine + Phosphate <-> Hypoxanthine + Alpha-D-Ribose 1-phosphate  (cytosol)
   Genes: WP_068992455.1 or WP_068992458.1

19. Purine-nucleoside phosphorylase (Adenosine), EC 2.4.2.1
   Adenosine + Phosphate <-> Adenine + Alpha-D-Ribose 1-phosphate  (cytosol)
   Genes: WP_068992455.1 or WP_068992458.1

20. Adenine phosphoribosyltransferase, EC 2.4.2.8
   Adenine + 5-Phospho-alpha-D-ribose 1-diphosphate -> AMP + Diphosphate  (cytosol)
   Genes: WP_068989712.1 or WP_068992247.1

21. Purine-nucleoside phosphorylase (Guanosine), EC 2.4.2.15
   Guanosine + Phosphate <-> Guanine + Alpha-D-Ribose 1-phosphate  (cytosol)
   Genes: WP_068992455.1 or WP_068992458.1

22. Guanine phosphoribosyltransferase, EC 2.4.2.8
   Guanine + 5-Phospho-alpha-D-ribose 1-diphosphate -> GMP + Diphosphate  (cytosol)
   Genes: WP_068989712.1 or WP_068990050.1 or WP_068992247.1

23. Guanylate kinase (GMP:ATP), EC 2.7.4.8
   ATP + GMP <-> ADP + GDP  (cytosol)
   Genes: WP_068991126.1

24. 5'-nucleotidase (GMP), EC 3.1.3.5
   GMP + H2O -> Guanosine + Phosphate  (cytosol)
   Genes: WP_068991879.1 or WP_083201742.1

25. Purine-nucleoside phosphorylase (Xanthosine), EC 2.4.2.1
   Phosphate + Xanthosine <-> Alpha-D-Ribose 1-phosphate + Xanthine  (cytosol)
   Genes: WP_068992455.1 or WP_068992458.1

26. Pyrimidine-nucleoside phosphorylase (uracil), EC 2.4.2.3
   Phosphate + Uridine <-> Alpha-D-Ribose 1-phosphate + Uracil  (cytosol)
   Genes: WP_068989306.1 or WP_068994267.1

27. Uracil phosphoribosyltransferase, EC 2.4.2.9
   5-Phospho-alpha-D-ribose 1-diphosphate + Uracil -> Diphosphate + UMP  (cytosol)
   Genes: WP_068991284.1 or WP_068992493.1

28. 5'-nucleotidase (UMP), EC 3.1.3.5
   H2O + UMP -> Phosphate + Uridine  (cytosol)
   Genes: WP_068991879.1 or WP_068993510.1 or WP_083201742.1

29. Uridine kinase  ATPUridine, EC 2.7.1.48
   ATP + Uridine -> ADP + H+ + UMP  (cytosol)
   Genes: WP_068993804.1

30. UMP kinase, EC 2.7.4.4
   ATP + UMP <-> ADP + UDP  (cytosol)
   Genes: WP_068991981.1 or WP_068992377.1

31. Uridine kinase (GTP:Uridine), EC 2.7.1.48
   GTP + Uridine -> GDP + H+ + UMP  (cytosol)
   Genes: WP_068993804.1

32. Xanthine phosphoribosyltransferase, EC 2.4.2.8
   5-Phospho-alpha-D-ribose 1-diphosphate + Xanthine -> Diphosphate + Xanthosine 5'-phosphate  (cytosol)
   Genes: WP_068989712.1

33. 5'-nucleotidase (XMP), EC 3.1.3.5
   H2O + Xanthosine 5'-phosphate -> Phosphate + Xanthosine  (cytosol)
   Genes: WP_068991879.1 or WP_083201742.1

34. Cytidylate kinase (CMP), EC 2.7.4.25
   ATP + CMP <-> ADP + CDP  (cytosol)
   Genes: WP_068992377.1

35. Nucleoside-diphosphate kinase (ATP:CDP), EC 2.7.4.6
   ATP + CDP <-> ADP + CTP  (cytosol)
   Genes: WP_068992121.1

36. Nucleoside-triphosphatase (CTP), EC 3.6.1.5
   CTP + H2O -> CDP + H+ + Phosphate  (cytosol)
   Genes: WP_068989722.1

37. Ribonucleoside-diphosphate reductase (CDP), EC 1.17.4.1
   CDP + Reduced thioredoxin -> DCDP + H2O + Oxidized thioredoxin  (cytosol)
   Genes: WP_068990764.1 or (WP_068991582.1 and WP_068991584.1)

38. Cytidylate kinase (dCMP), EC 2.7.4.25
   ATP + DCMP <-> ADP + DCDP  (cytosol)
   Genes: WP_068992377.1

39. Nucleoside-diphosphate kinase (ATP:dCDP), EC 2.7.4.6
   ATP + DCDP <-> ADP + DCTP  (cytosol)
   Genes: WP_068992121.1

40. Nucleoside triphosphate pyrophosphorylase (dctp), EC 3.6.1.65
   DCTP + H2O -> DCMP + H+ + Diphosphate  (cytosol)
   Genes: WP_068990861.1 or WP_068991872.1

41. 5'-nucleotidase (dCMP), EC 3.1.3.89
   DCMP + H2O -> Deoxycytidine + Phosphate  (cytosol)
   Genes: WP_083201742.1

42. Deoxycytidine deaminase, EC 3.5.4.5
   Deoxycytidine + H+ + H2O -> Deoxyuridine + Ammonium  (cytosol)
   Genes: WP_068992717.1

43. Deoxyuridine kinase (ATP:Deoxyuridine), EC 2.7.1.21
   ATP + Deoxyuridine -> ADP + DUMP + H+  (cytosol)
   Genes: WP_068992552.1

44. 5'-nucleotidase (dUMP), EC 3.1.3.89
   DUMP + H2O -> Deoxyuridine + Phosphate  (cytosol)
   Genes: WP_068993510.1 or WP_083201742.1

45. Thymidylate synthase, EC 2.1.1.45
   DUMP + 5,10-Methylenetetrahydrofolate -> 7,8-Dihydrofolate + DTMP  (cytosol)
   Genes: WP_068992388.1

46. DTMP kinase, EC 2.7.4.9
   ATP + DTMP <-> ADP + DTDP  (cytosol)
   Genes: WP_068991310.1

47. Nucleoside-diphosphate kinase (ATP:dTDP), EC 2.7.4.6
   ATP + DTDP <-> ADP + DTTP  (cytosol)
   Genes: WP_068992121.1

48. 5'-nucleotidase (dTMP), EC 3.1.3.89
   DTMP + H2O -> Phosphate + Thymidine  (cytosol)
   Genes: WP_068993510.1 or WP_083201742.1

49. Thymidine kinase (ATP:thymidine), EC 2.7.1.21
   ATP + Thymidine -> ADP + DTMP + H+  (cytosol)
   Genes: WP_068992552.1

50. Uridylate kinase (dUMP), EC 2.7.4.9
   ATP + DUMP <-> ADP + DUDP  (cytosol)
   Genes: WP_068991310.1 or WP_068991981.1 or WP_068992377.1

51. Nucleoside-diphosphate kinase (ATP:dUDP), EC 2.7.4.6
   ATP + DUDP <-> ADP + DUTP  (cytosol)
   Genes: WP_068992121.1

52. DUTP diphosphatase, EC 3.6.1.23
   DUTP + H2O -> DUMP + H+ + Diphosphate  (cytosol)
   Genes: WP_068989732.1

53. Nucleoside triphosphate pyrophosphorylase (ctp), EC 3.6.1.8
   CTP + H2O -> CMP + H+ + Diphosphate  (cytosol)
   Genes: WP_068990861.1 or WP_068991872.1

54. Ribonucleoside triphosphate reductase  CTP, EC 1.17.4.2
   CTP + Reduced thioredoxin -> DCTP + H2O + Oxidized thioredoxin  (cytosol)
   Genes: WP_068990402.1 or WP_068993008.1

55. Deoxyadenylate kinase, EC 2.7.4.3
   ATP + DAMP <-> ADP + DADP  (cytosol)
   Genes: WP_068989795.1 or WP_068992686.1

56. Nucleoside-diphosphate kinase (ATP:dADP), EC 2.7.4.6
   ATP + DADP <-> ADP + DATP  (cytosol)
   Genes: WP_068992121.1

57. DATP amine hydrolysis (spontaneous)
   DATP + H+ + H2O -> DITP + Ammonium  (cytosol)
   Genes: none (spontaneous)

58. Nucleoside triphosphate pyrophosphorylase (ditp), EC 3.6.1.66
   DITP + H2O -> DIMP + H+ + Diphosphate  (cytosol)
   Genes: WP_068988929.1

59. 5'-nucleotidase (dIMP)
   DIMP + H2O -> Deoxyinosine + Phosphate  (cytosol)

60. GTP amine hydrolysis (spontaneous)
   GTP + H+ + H2O -> Ammonium + XTP  (cytosol)
   Genes: none (spontaneous)

61. Nucleoside triphosphate pyrophosphorylase (xtp), EC 3.6.1.66
   H2O + XTP -> H+ + Diphosphate + Xanthosine 5'-phosphate  (cytosol)
   Genes: WP_068988929.1

62. Nucleoside-diphosphate kinase (ATP:GDP), EC 2.7.4.6
   ATP + GDP <-> ADP + GTP  (cytosol)
   Genes: WP_068992121.1

63. Nucleoside-diphosphate kinase (ATP:UDP), EC 2.7.4.6
   ATP + UDP <-> ADP + UTP  (cytosol)
   Genes: WP_068992121.1

64. Ribonucleoside triphosphate reductase  UTP, EC 1.17.4.2
   Reduced thioredoxin + UTP -> DUTP + H2O + Oxidized thioredoxin  (cytosol)
   Genes: WP_068990402.1 or WP_068993008.1

65. Nicotinate-nucleotide adenylyltransferase, EC 2.7.7.18
   ATP + H+ + Nicotinate D-ribonucleotide <-> Deamino-NAD+ + Diphosphate  (cytosol)
   Genes: WP_068994075.1

66. 5'-nucleotidase (UMP), EC 3.1.3.5
   H2O + UMP -> Phosphate + Uridine  (periplasm)
   Genes: WP_068991879.1

67. 5'-nucleotidase (CMP), EC 3.1.3.91
   CMP + H2O -> Cytidine + Phosphate  (cytosol)
   Genes: WP_068991879.1 or WP_083201742.1

68. Cytidine deaminase, EC 3.5.4.5
   Cytidine + H+ + H2O -> Ammonium + Uridine  (cytosol)
   Genes: WP_068992717.1

69. ATP:cytidine 5'-phosphotransferase, EC 2.7.1.48
   ATP + Cytidine -> ADP + CMP + H+  (cytosol)
   Genes: WP_068993804.1

70. Cytidine kinase (GTP), EC 2.7.1.48
   Cytidine + GTP -> CMP + GDP + H+  (cytosol)
   Genes: WP_068993804.1

71. 5'-nucleotidase (dAMP), EC 3.1.3.89
   DAMP + H2O -> Deoxyadenosine + Phosphate  (cytosol)
   Genes: WP_083201742.1

72. 5'-nucleotidase (AMP), EC 3.1.3.5
   AMP + H2O -> Adenosine + Phosphate  (cytosol)
   Genes: WP_068991879.1 or WP_083201742.1

73. Nucleoside-triphosphatase (ITP), EC 3.6.1.5
   H2O + ITP -> H+ + IDP + Phosphate  (cytosol)
   Genes: WP_068989722.1

74. Nucleoside-triphosphatase (GTP), EC 3.6.5.6
   GTP + H2O -> GDP + H+ + Phosphate  (cytosol)
   Genes: WP_068989722.1

75. Nucleoside triphosphate pyrophosphorylase (gtp), EC 3.6.1.8
   GTP + H2O -> GMP + H+ + Diphosphate  (cytosol)
   Genes: WP_068991836.1

76. Ribonucleoside-diphosphate reductase (ADP), EC 1.17.4.1
   ADP + Reduced thioredoxin -> DADP + H2O + Oxidized thioredoxin  (cytosol)
   Genes: WP_068990764.1

77. Ribonucleoside-diphosphate reductase (GDP), EC 1.17.4.1
   GDP + Reduced thioredoxin -> DGDP + H2O + Oxidized thioredoxin  (cytosol)
   Genes: WP_068990764.1 or (WP_068991582.1 and WP_068991584.1)

78. Deoxyguanylate kinase (dGMP:ATP), EC 2.7.4.8
   ATP + DGMP <-> ADP + DGDP  (cytosol)
   Genes: WP_068991126.1

79. Nucleoside-diphosphate kinase (ATP:dGDP), EC 2.7.4.6
   ATP + DGDP <-> ADP + DGTP  (cytosol)
   Genes: WP_068992121.1

80. Nucleoside triphosphate pyrophosphorylase (dgtp), EC 3.6.1.19
   DGTP + H2O -> DGMP + H+ + Diphosphate  (cytosol)
   Genes: WP_068991836.1

81. 5'-nucleotidase (dGMP), EC 3.1.3.89
   DGMP + H2O -> Deoxyguanosine + Phosphate  (cytosol)
   Genes: WP_083201742.1

82. Ribonucleoside-diphosphate reductase (UDP), EC 1.17.4.1
   Reduced thioredoxin + UDP -> DUDP + H2O + Oxidized thioredoxin  (cytosol)
   Genes: WP_068990764.1

83. Ribonucleoside triphosphate reductase  ATP, EC 1.17.4.2
   ATP + Reduced thioredoxin -> DATP + H2O + Oxidized thioredoxin  (cytosol)
   Genes: WP_068990402.1 or WP_068993008.1

84. Ribonucleoside triphosphate reductase  GTP, EC 1.17.4.2
   GTP + Reduced thioredoxin -> DGTP + H2O + Oxidized thioredoxin  (cytosol)
   Genes: WP_068990402.1 or WP_068993008.1

Genes: WP_083201742.1, WP_068989795.1, WP_068989712.1, WP_068992247.1, WP_068989423.1, WP_068992717.1, WP_068993804.1, WP_068992377.1, WP_068992686.1, WP_068991126.1, WP_068991310.1, WP_068992552.1, WP_068992455.1, WP_068992458.1, WP_068994267.1, WP_068989732.1, WP_068990050.1, WP_068992121.1, WP_068994075.1, WP_068993510.1, WP_068991879.1, WP_068989722.1, WP_068991836.1, WP_068988929.1, WP_068990861.1, WP_068991872.1, WP_068989306.1, WP_068990764.1, WP_068991582.1, WP_068991584.1, WP_068990402.1, WP_068993008.1, WP_068992388.1, WP_068991981.1, WP_068991284.1, WP_068992493.1